EMBL GEMs Pseudomonas azotifigens DSM 17556: Nitrogen metabolism
Organism: Pseudomonas azotifigens DSM 17556
11 reactions and 8 genes.
The model file names no subsystems; reactions are grouped by the subsystem or pathway that their identifiers have in BiGG, VMH, KEGG or MetaCyc, so a group may be only a fragment of its pathway.

1. 4-(2-Aminoethyl)-1,2-benzenediol:oxygen oxidoreductase(deaminating)(flavin-containing), EC 1.4.99.4
   Dopamine + H2O + O2 → 3,4-Dihydroxyphenylacetaldehyde + Hydrogen peroxide + Ammonium  (periplasm)

2. Allantoinase, EC 3.5.2.5
   Allantoin + H2O → Allantoate + H+  (cytosol)
   Genes: WP_028239748.1

3. Cyanate aminohydrolase, EC 4.2.1.104
   Cyanate + 3 H+ + Bicarbonate → 2 CO2 + Ammonium  (cytosol)
   Genes: WP_028238349.1

4. GLYCL 2, EC 2.1.2.10
   CO2 + 5,10-Methylenetetrahydrofolate + NADH + Ammonium → Glycine + NAD+ + 5,6,7,8-Tetrahydrofolate  (cytosol)
   Genes: WP_028241311.1 or WP_028241714.1

5. Carboxylic acid dissociation
   CO2 + H2O ⇌ Carbonic acid  (cytosol)
   Genes: WP_028241110.1

6. Nitrate reductase (Ubiquinol-8)
   Ubiquinol-8 [cytosol] + Nitrate [periplasm] → Ubiquinone-8 [cytosol] + H2O [periplasm] + Nitrite [periplasm]

7. Nitric oxide dioxygenase, EC 1.14.12.17
   NADH + 2 Nitric oxide + 2 O2 → H+ + NAD+ + 2 Nitrate  (cytosol)
   Genes: WP_028239818.1

8. Ferredoxin-nitrate reductase, EC 1.7.7.2
   2 H+ + Nitrate + 2 Reduced ferredoxin → H2O + Nitrite + 2 Oxidized ferredoxin  (cytosol)
   Genes: WP_028241838.1

9. Nitrate reductase (Cytochrome c) periplasmic
   4 H+ [cytosol] + Nitrate [cytosol] + 2 Ferrocytochrome C [cytosol] → H2O [cytosol] + Nitrite [cytosol] + 2 H+ [periplasm] + 2 Ferricytochrome c [cytosol]

10. Nitric oxide dioxygenase, EC 1.14.12.17
   NADPH + 2 Nitric oxide + 2 O2 → H+ + NADP+ + 2 Nitrate  (cytosol)
   Genes: WP_028239818.1

11. Ureidoglycolate hydrolase, EC 3.5.3.19
   2 H+ + H2O + (-)-Ureidoglycolate → CO2 + Glyoxylate + 2 Ammonium  (cytosol)
   Genes: WP_028239745.1

Genes: WP_028239748.1, WP_028238349.1, WP_028241311.1, WP_028241714.1, WP_028241110.1, WP_028241838.1, WP_028239818.1, WP_028239745.1